D-alanine biosynthesis in Chryseobacterium limigenitum

Class: Amino-acid biosynthesis. Proteins placed by automatic annotation (unreviewed entries).

Sub-pathway: D-alanine from L-alanine
Step 1 of 1: alanine racemase (EC 5.1.1.1). Genes: SAMN05216324_105260 (A0A1K2IQ65)
  L-alanine = D-alanine [RHEA:20249]
